Organism: Physcomitrium patens
Source: MapMan bin assignment (MapMan store resource 542)

Genes assigned to this bin (2):
- pp3c16_15880v3.1
- pp3c27_6610v3.1

MapMan bin: Nutrient uptake > nitrogen assimilation > nitrate assimilation > nitrite reductase
Identifier: 25.1.3.2
Parent bin: Nutrient uptake > nitrogen assimilation > nitrate assimilation
